# Coenzyme metabolism > tetrapyrrol biosynthesis > 5-aminolevulinic acid formation > glutamyl-tRNA reductase regulation > regulatory factor (FLU)

Organism: Davidia involucrata
Source: MapMan bin assignment (PLAZA 5.0)

Genes assigned to this bin (2):
- Dinv20409
- Dinv37846

Identifier: 7.12.1.3.1
Parent bin: Coenzyme metabolism > tetrapyrrol biosynthesis > 5-aminolevulinic acid formation > glutamyl-tRNA reductase regulation
